1-deoxy-D-xylulose 5-phosphate biosynthesis in Neobacillus thermocopriae

Class: Metabolic intermediate biosynthesis. Proteins placed by automatic annotation (unreviewed entries).

Sub-pathway: 1-deoxy-D-xylulose 5-phosphate from D-glyceraldehyde 3-phosphate and pyruvate
Step 1 of 1: 1-deoxy-D-xylulose-5-phosphate synthase (EC 2.2.1.7). Genes: dxs (G4Z05_07630, A0A6B3TPL7)
  D-glyceraldehyde 3-phosphate + pyruvate + H(+) = 1-deoxy-D-xylulose 5-phosphate + CO2 [RHEA:12605]
